Glycerophospholipid metabolism in Seohaeicola zhoushanensis

Class: Membrane lipid metabolism. Proteins placed by automatic annotation (unreviewed entries).

Member: glycerol-3-phosphate dehydrogenase [NAD(P)(+)] (EC 1.1.1.94); glycerol-3-phosphate dehydrogenase (NAD(+)) (EC 1.1.1.8). Genes: gpsA (GCM10017056_51290, A0A8J3H3R5), gpsA (GCM10017056_03820, A0A8J3M3V8)
  sn-glycerol 3-phosphate + NAD(+) = dihydroxyacetone phosphate + NADH + H(+) [RHEA:11092]
  sn-glycerol 3-phosphate + NADP(+) = dihydroxyacetone phosphate + NADPH + H(+) [RHEA:11096]
